Translation factors in Azotobacter vinelandii DJ ATCC BAA-1303

Genome GCF_000021045.1 (Gammaproteobacteria); 12 of 21 orthologous groups present.

- SUI1, Translation initiation factor 1 (eIF-1/SUI1) (COG0023): AVIN_RS03300 (WP_012699379.1, 123 aa)
- TufA, Translation elongation factor EF-Tu, a GTPase (COG0050): AVIN_RS02850 (WP_012699289.1, 397 aa)
- Pth, Peptidyl-tRNA hydrolase (COG0193; EC 3.1.1.29): AVIN_RS18935 (WP_012702659.1, 194 aa)
  an N-acyl-L-alpha-aminoacyl-tRNA + H2O = an N-acyl-L-amino acid + a tRNA + H(+)
- PrfA, Protein chain release factor RF1 (COG0216): AVIN_RS18890 (WP_012702652.1, 360 aa)
- Efp, Translation elongation factor P (EF-P)/translation initiation factor 5A (eIF-5A) (COG0231): AVIN_RS06985 (WP_012700159.1, 188 aa)
- Tsf, Translation elongation factor EF-Ts (COG0264): AVIN_RS17765 (WP_012702413.1, 289 aa)
- InfC, Translation initiation factor IF-3 (COG0290): AVIN_RS09380 (WP_175555920.1, 183 aa)
- InfA, Translation initiation factor IF-1 (COG0361): AVIN_RS12905 (WP_002553999.1, 72 aa)
- FusA, Translation elongation factor EF-G, a GTPase (COG0480): AVIN_RS02910 (WP_041806888.1, 700 aa)
- InfB, Translation initiation factor IF-2, a GTPase (COG0532): AVIN_RS19520 (WP_012702773.1, 836 aa)
- PrfB, Protein chain release factor PrfB (COG1186): AVIN_RS15775 (WP_012701998.1, 137 aa), AVIN_RS17965 (WP_139239897.1, 364 aa)
- PrfC, Peptide chain release factor RF-3 (COG4108): AVIN_RS05565 (WP_012699872.1, 527 aa)
Not found in this genome: SUI2 (COG1093), GCD2 (COG1184), eRF1 (COG1503), GCD7 (COG1601), TIF6 (COG1976), EFB1 (COG2092), SelB (COG3276), TEF1 (COG5256), GCD11 (COG5257)
